Organism: Spirodela polyrhiza
Source: MapMan bin assignment (MapMan store resource 545)

Genes assigned to this bin (1):
- spipo1g0081700

MapMan bin: Protein modification > methylation > arginine N-methyltransferase activities > type-II arginine N-methyltransferase (PRMT7)
Identifier: 18.10.2.2
Parent bin: Protein modification > methylation > arginine N-methyltransferase activities
